NAD(+) biosynthesis in Shewanella baltica OS155

Class: Cofactor biosynthesis. Proteins placed by automatic annotation (unreviewed entries).

Sub-pathway: iminoaspartate from L-aspartate (oxidase route)
Step 1 of 1: L-aspartate oxidase (EC 1.4.3.16). Genes: Sbal_1194 (A3D1U9)
  L-aspartate + O2 = iminosuccinate + H2O2 [RHEA:25876]

Sub-pathway: quinolinate from iminoaspartate
Step 1 of 1: quinolinate synthase (EC 2.5.1.72). Genes: nadA (Sbal_2219, A3D4Q2)
  iminosuccinate + dihydroxyacetone phosphate = quinolinate + phosphate + 2 H2O + H(+) [RHEA:25888]

Sub-pathway: nicotinate D-ribonucleotide from quinolinate
Step 1 of 1: nicotinate-nucleotide diphosphorylase (carboxylating) (EC 2.4.2.19). Genes: Sbal_3917 (A3D9H4)
  nicotinate beta-D-ribonucleotide + CO2 + diphosphate = quinolinate + 5-phospho-alpha-D-ribose 1-diphosphate + 2 H(+) [RHEA:12733]
